Organism: Chara braunii
Source: MapMan bin assignment (PLAZA 5.0)

Genes assigned to this bin (10):
CBR_g17753, CBR_g48724, CBR_g9141, CBR_g40045, CBR_g49563, CBR_g48731, CBR_g40059, CBR_g40051, CBR_g17754, CBR_g17746

MapMan bin: Solute transport > carrier-mediated transport > phosphate transporter (PHT2)
Identifier: 24.2.17
Parent bin: Solute transport > carrier-mediated transport
